Pathway: Other glycan degradation - Flavobacterium cyclinae
KEGG pathway fcc00511
Organism: Flavobacterium cyclinae (Prokaryotes > Bacteria > Bacteroidota > Flavobacterium)
Derived from the reference map by orthology, which does not show that the pathway is active here.
Class: Metabolism > Glycan biosynthesis and metabolism

Genes
- LOS86_12235: glycoside hydrolase family 20 protein [K12373; EC 3.2.1.52]
- LOS86_12220: glycoside hydrolase family 2 protein [K01192; EC 3.2.1.25]
- LOS86_12230: isoaspartyl peptidase/L-asparaginase [K01444; EC 3.5.1.26]
- LOS86_08790: glycosyl hydrolase family 30 [K01201; EC 3.2.1.45]
